One subsystem of EMBL GEMs Chromohalobacter japonicus CJ, a genome-scale metabolic model of Chromohalobacter japonicus CJ: 20 reactions and 21 genes.
The model file names no subsystems; reactions are grouped by the subsystem or pathway that their identifiers have in BiGG, VMH, KEGG or MetaCyc, so a group may be only a fragment of its pathway.

reaction | equation | compartment | EC | gene rule | PMID
Adenylosuccinate synthase | L-Aspartate + GTP + IMP -> N6-(1,2-Dicarboxyethyl)-AMP + GDP + 2 H+ + Phosphate | cytosol | 6.3.4.4 | WP_040243985.1 | -
Adenylsuccinate lyase | N6-(1,2-Dicarboxyethyl)-AMP <-> AMP + Fumarate | cytosol | 4.3.2.2 | WP_040242279.1 | -
Adenylosuccinate lyase | (S)-2-[5-Amino-1-(5-phospho-D-ribosyl)imidazole-4-carboxamido]succinate <-> 5-Amino-1-(5-Phospho-D-ribosyl)imidazole-4-carboxamide + Fumarate | cytosol | 4.3.2.2 | WP_040242279.1 | -
Phosphoribosylaminoimidazolecarboxamide formyltransferase | 10-Formyltetrahydrofolate + 5-Amino-1-(5-Phospho-D-ribosyl)imidazole-4-carboxamide <-> 5-Formamido-1-(5-phospho-D-ribosyl)imidazole-4-carboxamide + 5,6,7,8-Tetrahydrofolate | cytosol | 2.1.2.3 | WP_040241895.1 | -
IMP cyclohydrolase | H2O + IMP <-> 5-Formamido-1-(5-phospho-D-ribosyl)imidazole-4-carboxamide | cytosol | 3.5.4.10 | WP_040241895.1 | -
Phosphoribosylglycinamide formyltransferase | 10-Formyltetrahydrofolate + N1-(5-Phospho-D-ribosyl)glycinamide <-> N2-Formyl-N1-(5-phospho-D-ribosyl)glycinamide + H+ + 5,6,7,8-Tetrahydrofolate | cytosol | 2.1.2.2 | WP_040241621.1 | -
Phosphoribosylformylglycinamidine synthase | ATP + N2-Formyl-N1-(5-phospho-D-ribosyl)glycinamide + L-Glutamine + H2O -> ADP + 2-(Formamido)-N1-(5-phospho-D-ribosyl)acetamidine + L-Glutamate + H+ + Phosphate | cytosol | 6.3.5.3 | WP_040244620.1 | -
Phosphoribosylaminoimidazole synthase | ATP + 2-(Formamido)-N1-(5-phospho-D-ribosyl)acetamidine -> ADP + 5-amino-1-(5-phospho-D-ribosyl)imidazole + 2 H+ + Phosphate | cytosol | 6.3.3.1 | WP_040241618.1 | -
Aspartate carbamoyltransferase | L-Aspartate + Carbamoyl phosphate -> N-Carbamoyl-L-aspartate + H+ + Phosphate | cytosol | 2.1.3.2 | WP_040240511.1 | -
Dihydroorotase | (S)-Dihydroorotate + H2O <-> N-Carbamoyl-L-aspartate + H+ | cytosol | 3.5.2.3 | WP_040240371.1 | -
CTP synthase (glutamine) | ATP + L-Glutamine + H2O + UTP -> ADP + CTP + L-Glutamate + 2 H+ + Phosphate | cytosol | 6.3.4.2 | WP_040239621.1 | -
Dihydoorotic acid dehydrogenase  irreversible | (S)-Dihydroorotate + O2 -> Hydrogen peroxide + Orotate | cytosol | 1.3.99.11 | WP_040243902.1 | -
Orotate phosphoribosyltransferase | Orotidine 5'-phosphate + Diphosphate <-> Orotate + 5-Phospho-alpha-D-ribose 1-diphosphate | cytosol | 2.4.2.10 | WP_040240148.1 | -
Glutamine phosphoribosyldiphosphate amidotransferase | L-Glutamine + H2O + 5-Phospho-alpha-D-ribose 1-diphosphate -> L-Glutamate + Diphosphate + 5-Phospho-beta-D-ribosylamine | cytosol | 2.4.2.14 | WP_040244006.1 | -
Phosphoribosylglycinamide synthase | ATP + Glycine + 5-Phospho-beta-D-ribosylamine <-> ADP + N1-(5-Phospho-D-ribosyl)glycinamide + H+ + Phosphate | cytosol | 6.3.4.13 | WP_040244490.1 | -
IMP dehydrogenase | H2O + IMP + NAD+ -> H+ + NADH + Xanthosine 5'-phosphate | cytosol | 1.1.1.205 | WP_040239767.1 or WP_040240157.1 or WP_040244021.1 or WP_040244366.1 | -
GMP synthase | ATP + Ammonium + Xanthosine 5'-phosphate -> AMP + GMP + 2 H+ + Diphosphate | cytosol | 6.3.5.2 | WP_040239485.1 | -
GMP synthase | ATP + L-Glutamine + H2O + Xanthosine 5'-phosphate -> AMP + L-Glutamate + GMP + 2 H+ + Diphosphate | cytosol | 6.3.5.2 | WP_040239485.1 or WP_040239769.1 | -
Orotidine-5'-phosphate decarboxylase | H+ + Orotidine 5'-phosphate -> CO2 + UMP | cytosol | 4.1.1.23 | WP_040241706.1 | -
Phosphoribosylaminoimidazolesuccinocarboxamide synthase | 5-amino-1-(5-phospho-D-ribosyl)imidazole-4-carboxylate + L-Aspartate + ATP -> (S)-2-[5-Amino-1-(5-phospho-D-ribosyl)imidazole-4-carboxamido]succinate + ADP + H+ + Phosphate | cytosol | 6.3.2.6 | WP_040242896.1 | -

Subsystem: Purine and Pyrimidine Biosynthesis